L-arginine degradation via ADI pathway in Roseovarius mucosus

Class: Amino-acid degradation. Proteins placed by automatic annotation (unreviewed entries).

Sub-pathway: carbamoyl phosphate from L-arginine
Step 1 of 2: arginine deiminase (EC 3.5.3.6). Genes: arcA (ROSMUCSMR3_04168, A0A1V0RUZ4)
  L-arginine + H2O = L-citrulline + NH4(+) [RHEA:19597]
